One subsystem of SRR22360817_bin.1 (ParkinsonLab/Chicken_microbiome), a genome-scale metabolic model of Candidatus Caccopulliclostridium gallistercoris: 7 reactions and 1 gene.
The model file names no subsystems; reactions are grouped by the subsystem or pathway that their identifiers have in BiGG, VMH, KEGG or MetaCyc, so a group may be only a fragment of its pathway.

- NAD + 1,2-Ethanediol ⇌ H+ + NADH + Glycolaldehyde in the cytosol. 1,2-Ethanediol:NAD+ oxidoreductase (EC 1.1.1.77), no gene assigned.
- Phosphate + Deoxyguanosine ⇌ deoxyribose-1-phosphate + Guanine in the cytosol. Deoxyguanosine:orthophosphate ribosyltransferase (EC 2.4.2.2, 2.4.2.4), encoded by k141_58557_5750_4518.
- Phosphate + Deoxyuridine ⇌ Uracil + deoxyribose-1-phosphate in the cytosol. deoxyuridine:orthophosphate 2-deoxy-D-ribosyltransferase (EC 2.4.2.2, 2.4.2.4), encoded by k141_58557_5750_4518.
- Phosphate + Deoxyinosine ⇌ deoxyribose-1-phosphate + HYXN in the cytosol. Deoxyinosine:orthophosphate ribosyltransferase (EC 2.4.2.2, 2.4.2.4), encoded by k141_58557_5750_4518.
- NAD + 1,2-Propanediol ⇌ H+ + NADH + L-Lactaldehyde in the cytosol. Propane-1,2-diol:NAD+ oxidoreductase (EC 1.1.1.77), no gene assigned.
- NAD + (2S)-propane-1,2-diol ⇌ H+ + NADH + L-Lactaldehyde in the cytosol. (S)-Propane-1,2-diol:NAD+ oxidoreductase (EC 1.1.1.77), no gene assigned.
- NAD + (R)-1,2-Propanediol ⇌ H+ + NADH + D-Lactaldehyde in the cytosol. (R)-Propane-1,2-diol:NAD+ oxidoreductase (EC 1.1.1.77), no gene assigned.

Subsystem: PWY-8440